Trehalose biosynthesis in Sporomusa termitida

Class: Glycan biosynthesis. Proteins placed by automatic annotation (unreviewed entries).

Member: alpha,alpha-trehalose-phosphate synthase (UDP-forming) (EC 2.4.1.15). Genes: SPTER_09270 (A0A517DQP4)
  D-glucose 6-phosphate + UDP-alpha-D-glucose = alpha,alpha-trehalose 6-phosphate + UDP + H(+) [RHEA:18889]
